Erwinia gerundensis EM595
=========================

Carbohydrate-active enzymes of this genome, by CAZy family (locus or protein name [GenBank protein]).
Taxonomy ID: 1619313
Lineage: cellular organisms; Bacteria; Proteobacteria; Gammaproteobacteria; Enterobacterales; Erwiniaceae; Erwinia
Glycoside Hydrolases (GH) in 49 proteins; GlycosylTransferases (GT) in 50 proteins; Carbohydrate Esterases (CE) in 3 proteins; Carbohydrate-Binding Modules (CBM) in 10 proteins

GH1 (4): EM595_0610 (GmuD) [CUU22847.1]; EM595_2873 [CUU25104.1]; EM595_2892 (BglA) [CUU25123.1]; EM595_p0100 (AscB) [CUU25800.1]
GH2 (2): EM595_0911 (LacZ) [CUU23147.1]; EM595_p0297 (Lacz1) [CUU25995.1]
GH3 (3): EM595_1188 (BglX) [CUU23423.1]; EM595_1459 (NagZ) [CUU23693.1]; EM595_p0153 [CUU25853.1]
GH4 (1): EM595_p0315 (MelA) [CUU26013.1]
GH5+CBM35 (1): EM595_0609 [CUU22846.1]
GH8 (1): EM595_3359 (CelY) [CUU25590.1]
GH13 (6): EM595_0308 (YcjM) [CUU22545.1]; EM595_2208 (AmyA) [CUU24442.1]; EM595_2699 (TreC) [CUU24930.1]; EM595_3183 [CUU25414.1]; EM595_3218 (TreY) [CUU25449.1]; EM595_p0046 (TreC) [CUU25746.1]
GH15 (2): EM595_0191 [CUU22428.1]; EM595_1182 [CUU23417.1]
GH23 (5): EM595_0658 (SlT) [CUU22894.1]; EM595_1509 (MltE) [CUU23743.1]; EM595_2701 (MltF) [CUU24932.1]; EM595_2934 (MltC) [CUU25165.1]; EM595_p1138 [CUU26384.1]
GH23+CBM50+CBM50 (1): EM595_0837 [CUU23073.1]
GH24 (3): EM595_0890 [CUU23126.1]; EM595_2092 [CUU24326.1]; EM595_2229 (19) [CUU24462.1]
GH31 (1): EM595_2980 [CUU25211.1]
GH32 (2): EM595_2311 (CscA) [CUU24544.1]; EM595_p0534 (ScrB) [CUU26230.1]
GH37 (1): EM595_1521 (TreA) [CUU23755.1]
GH42 (1): EM595_1547 (BglY) [CUU23781.1]
GH43 (1): EM595_0746 [CUU22982.1]
GH53 (1): EM595_1546 [CUU23780.1]
GH73 (1): EM595_1432 (FlgJ) [CUU23666.1]
GH77 (1): EM595_0304 (MalQ) [CUU22541.1]
GH102 (1): EM595_2845 (MltA) [CUU25076.1]
GH103 (2): EM595_2029 [CUU24263.1]; EM595_2795 (MltB) [CUU25026.1]
GH105 (1): EM595_1453 (RhiN) [CUU23687.1]
GHnc (1): EM595_1393 [CUU23627.1]
GT1 (1): EM595_0220 (CrtX) [CUU22457.1]
GT2 (15): EM595_0068 (KdtX) [CUU22305.1]; EM595_0072 (YibD) [CUU22309.1]; EM595_0077 [CUU22314.1]; EM595_1381 [CUU23615.1]; EM595_1398 (MdoH) [CUU23632.1]; EM595_1830 [CUU24064.1]; EM595_2335 (GtrB) [CUU24568.1]; EM595_2367 [CUU24600.1]; EM595_2383 [CUU24616.1]; EM595_2386 (WceM) [CUU24619.1]; EM595_2388 (WceB) [CUU24621.1]; EM595_3353 (BcsA) [CUU25584.1]; EM595_3363 (AcsaB) [CUU25594.1]; EM595_p0048 [CUU25748.1]; EM595_p0067 (ArnC) [CUU25767.1]
GT4 (8): EM595_0070 (RfaG) [CUU22307.1]; EM595_0074 [CUU22311.1]; EM595_0082 [CUU22319.1]; EM595_2370 [CUU24603.1]; EM595_2371 [CUU24604.1]; EM595_2381 [CUU24614.1]; EM595_2385 (WceN) [CUU24618.1]; EM595_p0047 [CUU25747.1]
GT4+GT4+GT4 (1): EM595_2374 [CUU24607.1]
GT5 (1): EM595_0296 (GlgA) [CUU22533.1]
GT8 (1): EM595_2321 [CUU24554.1]
GT9 (3): EM595_0071 (RfaQ) [CUU22308.1]; EM595_0078 (RfaC) [CUU22315.1]; EM595_0079 (RfaF) [CUU22316.1]
GT17 (1): EM595_2464 [CUU24697.1]
GT19 (1): EM595_0816 (LpxB) [CUU23052.1]
GT20 (2): EM595_2169 (OtsA) [CUU24403.1]; EM595_p0123 [CUU25823.1]
GT25 (1): EM595_0183 [CUU22420.1]
GT26 (1): EM595_3325 (WecG) [CUU25556.1]
GT28 (1): EM595_0724 (MurG) [CUU22960.1]
GT30 (1): EM595_0069 (KdtA) [CUU22306.1]
GT32 (1): EM595_0846 [CUU23082.1]
GT35 (2): EM595_0297 (GlgP) [CUU22534.1]; EM595_0303 (MalP) [CUU22540.1]
GT51 (3): EM595_0320 (MrcA) [CUU22557.1]; EM595_0456 (MtgA) [CUU22693.1]; EM595_0787 (MrcB) [CUU23023.1]
GT56 (1): EM595_3327 (WecF) [CUU25558.1]
GT81 (1): EM595_2252 (GpgS) [CUU24485.1]
GT83 (1): EM595_p0070 (ArnT) [CUU25770.1]
GT84+GHnc+GH94 (1): EM595_p0429 [CUU26126.1]
GT101 (1): EM595_0621 [CUU22858.1]
GTnc (1): EM595_0073 [CUU22310.1]
CE4 (1): EM595_0845 (Cda1) [CUU23081.1]
CE9 (1): EM595_1087 (NagA) [CUU23323.1]
CE11 (1): EM595_0730 (LpxC) [CUU22966.1]
CBM48+GH13 (4): EM595_0293 (GlgB) [CUU22530.1]; EM595_0294 (Glgx1) [CUU22531.1]; EM595_3217 (TreZ) [CUU25448.1]; EM595_3219 (Glgx2) [CUU25450.1]
CBM50 (3): EM595_0950 (YgaU) [CUU23186.1]; EM595_2128 (YebA) [CUU24362.1]; EM595_2800 (NlpD) [CUU25031.1]
CBM50+CBM50 (1): EM595_3103 (AmiB) [CUU25334.1]